Protein homeostasis > ubiquitin-proteasome system > ubiquitin-fold protein deconjugation > RUB deconjugation > COP9 signalosome complex > component CSN6
Selaginella moellendorffii, MapMan bin assignment (PLAZA 5.0)

Identifier: 19.2.3.3.1.6
Parent bin: Protein homeostasis > ubiquitin-proteasome system > ubiquitin-fold protein deconjugation > RUB deconjugation > COP9 signalosome complex

Genes assigned to this bin (1):
- SMO367G0766
